AGORA2 Clostridium clostridioforme 90A6: Transport, extracellular (part 4 of 4)
Organism: Clostridium clostridioforme 90A6
487 reactions and 308 genes.

reaction | equation | compartment | EC | gene rule | PMID
REPte: beta-glucuronidase reaction product export Repaglinide | Repaglinide [cytosol] => Repaglinide [extracellular space] | several | - | - | -
RIBFLVt2r: riboflavin transport in via proton symport reversible | proton [extracellular space] + Riboflavin [extracellular space] <=> proton [cytosol] + Riboflavin [cytosol] | several | - | HMPREF1083_RS13540 or HMPREF1083_RS15355 | -
RIBFLVt3: Riboflavin Transport (ATP Dependent) | ATP [cytosol] + Water [cytosol] + Riboflavin [extracellular space] => ADP [cytosol] + proton [cytosol] + hydrogenphosphate [cytosol] + Riboflavin [cytosol] | several | - | 999406.3."1683.peg or 999406.3.2081".peg | -
RPN_104557_CB_GLCt2: Glucuronate transport in via proton symport SKF 104557 Carbamyl Glucuronide | proton [extracellular space] + SKF 104557 Carbamyl Glucuronide [extracellular space] => proton [cytosol] + SKF 104557 Carbamyl Glucuronide [cytosol] | several | - | - | -
RPN_104557te: beta-glucuronidase reaction product export SKF 104557  (N-Despropyl Ropinirole) | SKF 104557 (N-Despropyl Ropinirole) [cytosol] => SKF 104557 (N-Despropyl Ropinirole) [extracellular space] | several | - | - | -
RPN_96990_GLCt2: Glucuronate transport in via proton symport SKF 96990 Glucuronide | proton [extracellular space] + SKF 96990 Glucuronide [extracellular space] => proton [cytosol] + SKF 96990 Glucuronide [cytosol] | several | - | - | -
RPN_96990te: beta-glucuronidase reaction product export SKF 96990 | SKF 96990 [cytosol] => SKF 96990 [extracellular space] | several | - | - | -
RPN_OH_GLCt2: Glucuronate transport in via proton symport SKF 89124 Glucuronide | proton [extracellular space] + SKF 89124 Glucuronide [extracellular space] => proton [cytosol] + SKF 89124 Glucuronide [cytosol] | several | - | - | -
RPN_OHte: beta-glucuronidase reaction product export Hydroxy Ropinirole | Hydroxy Ropinirole [cytosol] => Hydroxy Ropinirole [extracellular space] | several | - | - | -
RSVGLUCt2: Glucuronate transport in via proton symport rosuvastatin-glucuronide | proton [extracellular space] + rosuvastatin-glucuronide [extracellular space] => proton [cytosol] + rosuvastatin-glucuronide [cytosol] | several | - | - | -
RSVte: beta-glucuronidase reaction product export rosuvastatin | rosuvastatin [cytosol] => rosuvastatin [extracellular space] | several | - | - | -
R_6OH_WARF_GLCt2: Glucuronate transport in via proton symport R-6-Hydroxywarfarin Glucuronate | R-6-Hydroxywarfarin Glucuronate [extracellular space] + proton [extracellular space] => R-6-Hydroxywarfarin Glucuronate [cytosol] + proton [cytosol] | several | - | - | -
R_6OH_WARFte: beta-glucuronidase reaction product export R-6-Hydroxywarfarin | R-6-Hydroxywarfarin [cytosol] => R-6-Hydroxywarfarin [extracellular space] | several | - | - | -
R_7OH_WARF_GLCt2: Glucuronate transport in via proton symport R-7-Hydroxy Warfarin Glucuronate | R-7-Hydroxy Warfarin Glucuronate [extracellular space] + proton [extracellular space] => R-7-Hydroxy Warfarin Glucuronate [cytosol] + proton [cytosol] | several | - | - | -
R_7OH_WARFte: beta-glucuronidase reaction product export R-7-Hydroxywarfarin | R-7-Hydroxywarfarin [cytosol] => R-7-Hydroxywarfarin [extracellular space] | several | - | - | -
R_8OH_WARF_GLCt2: Glucuronate transport in via proton symport R-8-Hydroxywarfarin Glucuronate | R-8-Hydroxywarfarin Glucuronate [extracellular space] + proton [extracellular space] => R-8-Hydroxywarfarin Glucuronate [cytosol] + proton [cytosol] | several | - | - | -
R_8OH_WARFte: beta-glucuronidase reaction product export R-8-Hydroxywarfarin | R-8-Hydroxywarfarin [cytosol] => R-8-Hydroxywarfarin [extracellular space] | several | - | - | -
SALCpts: salicin transport via PEP:Pyr PTS | Phosphoenolpyruvate [cytosol] + Salicin [extracellular space] => Pyruvate [cytosol] + Salicin 6-phosphate [cytosol] | several | - | HMPREF1083_RS01670 and unknown gene and (HMPREF1083_RS00495 or HMPREF1083_RS20780 or HMPREF1083_RS01655 or HMPREF1083_RS08260) and (HMPREF1083_RS00495 or HMPREF1083_RS01655 or HMPREF1083_RS20780 or HMPREF1083_RS08260) and (HMPREF1083_RS08260 or HMPREF1083_RS00495 or HMPREF1083_RS20780 or HMPREF1083_RS01655) | -
SBTpts: D sorbitol transport via PEPPyr PTS | Phosphoenolpyruvate [cytosol] + D-glucitol [extracellular space] => Pyruvate [cytosol] + D-Sorbitol 6-phosphate [cytosol] | several | - | unknown genes and HMPREF1083_RS01670 and unknown genes | -
SB_611855te: beta-glucuronidase reaction product export Sb-611855 (Intermediate Of M3) | Sb-611855 (Intermediate Of M3) [cytosol] => Sb-611855 (Intermediate Of M3) [extracellular space] | several | - | - | -
SB_Yte: beta-glucuronidase reaction product export Sb_Y (Intermediate Of M4) | Sb_Y (Intermediate Of M4) [cytosol] => Sb_Y (Intermediate Of M4) [extracellular space] | several | - | - | -
SCH_488128t2: Glucuronate transport in via proton symport SCH 488128 | proton [extracellular space] + SCH 488128 [extracellular space] => proton [cytosol] + SCH 488128 [cytosol] | several | - | - | -
SCH_57871_GLCt2: Glucuronate transport in via proton symport SCH 57871 Glucuronide | proton [extracellular space] + SCH 57871 Glucuronide [extracellular space] => proton [cytosol] + SCH 57871 Glucuronide [cytosol] | several | - | - | -
SCH_57871te: beta-glucuronidase reaction product export SCH 57871 | SCH 57871 [cytosol] => SCH 57871 [extracellular space] | several | - | - | -
SERt2r: L-serine reversible transport via proton symport | proton [extracellular space] + L-serine [extracellular space] <=> proton [cytosol] + L-serine [cytosol] | several | - | - | -
SFND_1689_GLCt2: Glucuronate transport in via proton symport Nw 1689 Acyl Glucuronide | proton [extracellular space] + Nw 1689 Acyl Glucuronide [extracellular space] => proton [cytosol] + Nw 1689 Acyl Glucuronide [cytosol] | several | - | - | -
SFND_1689te: beta-glucuronidase reaction product export Nw 1689 (N-Dealkylated Safinamide) | Nw 1689 (N-Dealkylated Safinamide) [cytosol] => Nw 1689 (N-Dealkylated Safinamide) [extracellular space] | several | - | - | -
SFTZ_GLCt2: Glucuronate transport in via proton symport Sulfathiazole Glucuronide | proton [extracellular space] + Sulfathiazole Glucuronide [extracellular space] => proton [cytosol] + Sulfathiazole Glucuronide [cytosol] | several | - | - | -
SFTZte: beta-glucuronidase reaction product export Sulfathiazole | Sulfathiazole [cytosol] => Sulfathiazole [extracellular space] | several | - | - | -
SHEMEabc: Siroheme transport via ABC system | ATP [cytosol] + Water [cytosol] + Siroheme [extracellular space] => ADP [cytosol] + proton [cytosol] + hydrogenphosphate [cytosol] + Siroheme [cytosol] | several | - | - | -
SIMVGLUCt2: Glucuronate transport in via proton symport simvastatin-acyl-glucuronide | proton [extracellular space] + simvastatin-acyl-glucuronide [extracellular space] => proton [cytosol] + simvastatin-acyl-glucuronide [cytosol] | several | - | - | -
SMAP_GLCt2: Glucuronate transport in via proton symport 2-Sulfamoylacetylphenol Glucuronide | proton [extracellular space] + 2-Sulfamoylacetylphenol Glucuronide [extracellular space] => proton [cytosol] + 2-Sulfamoylacetylphenol Glucuronide [cytosol] | several | - | - | -
SMAPte: beta-glucuronidase reaction product export 2-Sulfamoylacetylphenol | 2-Sulfamoylacetylphenol [cytosol] => 2-Sulfamoylacetylphenol [extracellular space] | several | - | - | -
SMVACIDte: beta-glucuronidase reaction product export simvastatin dihydroxy acid form | simvastatin dihydroxy acid form [cytosol] => simvastatin dihydroxy acid form [extracellular space] | several | - | - | -
SN38Gt2: Glucuronate transport in via proton symport SN38 glucuronide | proton [extracellular space] + SN38 glucuronide [extracellular space] => proton [cytosol] + SN38 glucuronide [cytosol] | several | - | - | -
SN38te: beta-glucuronidase reaction product export SN-38 (active metabolite of irinotecan) | SN-38 [cytosol] => SN-38 [extracellular space] | several | - | - | -
SO4t2: sulfate transport in via proton symport | proton [extracellular space] + sulfate [extracellular space] <=> proton [cytosol] + sulfate [cytosol] | several | - | HMPREF1083_RS01585 or WP_002583450.1 | -
SPMDabc: spermidine transport via ABC system | ATP [cytosol] + Water [cytosol] + Spermidine [extracellular space] => ADP [cytosol] + proton [cytosol] + hydrogenphosphate [cytosol] + Spermidine [cytosol] | several | 3.6.3.31 | (HMPREF1083_RS18905 or HMPREF1083_RS20485 or HMPREF1083_RS19310) and HMPREF1083_RS19295 and HMPREF1083_RS19305 and unknown genes and HMPREF1083_RS19300 and unknown gene | -
SPZ_GLCt2: Glucuronate transport in via proton symport Sulfinpyrazone Glucuronide | proton [extracellular space] + Sulfinpyrazone Glucuronide [extracellular space] => proton [cytosol] + Sulfinpyrazone Glucuronide [cytosol] | several | - | - | -
SPZ_SFN_GLCt2: Glucuronate transport in via proton symport Sulfinpyrazone Sulfone Glucuronide | proton [extracellular space] + Sulfinpyrazone Sulfone Glucuronide [extracellular space] => proton [cytosol] + Sulfinpyrazone Sulfone Glucuronide [cytosol] | several | - | - | -
SPZ_SFNte: beta-glucuronidase reaction product export Sulfinpyrazone Sulfone | Sulfinpyrazone Sulfone [cytosol] => Sulfinpyrazone Sulfone [extracellular space] | several | - | - | -
SPZte: beta-glucuronidase reaction product export Sulfinpyrazone | Sulfinpyrazone [cytosol] => Sulfinpyrazone [extracellular space] | several | - | - | -
STG_M3t2: Glucuronate transport in via proton symport Sitagliptin M3 (Ether Glucuronide Conjugate Of A Hydroxylated Derivative) | proton [extracellular space] + Sitagliptin M3 (Ether Glucuronide Conjugate Of A Hydroxylated Derivative) [extracellular space] => proton [cytosol] + Sitagliptin M3 (Ether Glucuronide Conjugate Of A Hydroxylated Derivative) [cytosol] | several | - | - | -
STG_M4t2: Glucuronate transport in via proton symport Sitagliptin M4 (N-Carbomyl Glucuronide Conjugate) | proton [extracellular space] + Sitagliptin M4 (N-Carbomyl Glucuronide Conjugate) [extracellular space] => proton [cytosol] + Sitagliptin M4 (N-Carbomyl Glucuronide Conjugate) [cytosol] | several | - | - | -
STGte: beta-glucuronidase reaction product export Sitagliptin | Sitagliptin [cytosol] => Sitagliptin [extracellular space] | several | - | - | -
STYSabc: stachyose transport via ABC system (import) | ATP [cytosol] + Water [cytosol] + Stachyose [extracellular space] => ADP [cytosol] + proton [cytosol] + hydrogenphosphate [cytosol] + Stachyose [cytosol] | several | - | - | -
SUCCt2r: succinate transport via proton symport | proton [extracellular space] + Succinate [extracellular space] <=> proton [cytosol] + Succinate [cytosol] | several | - | - | -
SUCpts: sucrose transport via PEP:Pyr PTS | Phosphoenolpyruvate [cytosol] + Sucrose [extracellular space] => Pyruvate [cytosol] + Sucrose 6-phosphate [cytosol] | several | 2.7.1.69 | (HMPREF1083_RS20850 or HMPREF1083_RS24785) and HMPREF1083_RS01670 and unknown gene and (HMPREF1083_RS24785 or HMPREF1083_RS20850) | -
SULFACabc: sulfoacetate transport via ABC system | ATP [cytosol] + Water [cytosol] + sulfoacetate [extracellular space] => ADP [cytosol] + proton [cytosol] + hydrogenphosphate [cytosol] + sulfoacetate [cytosol] | several | - | HMPREF1083_RS03095 and HMPREF1083_RS03090 and HMPREF1083_RS23420 | -
S_4OH_WARF_GLCt2: Glucuronate transport in via proton symport S-4-Hydroxywarfarin Glucuronate | S-4-Hydroxywarfarin Glucuronate [extracellular space] + proton [extracellular space] => S-4-Hydroxywarfarin Glucuronate [cytosol] + proton [cytosol] | several | - | - | -
S_4OH_WARFte: beta-glucuronidase reaction product export S-4-Hydroxywarfarin | S-4-Hydroxywarfarin [cytosol] => S-4-Hydroxywarfarin [extracellular space] | several | - | - | -
S_6OH_WARF_GLCt2: Glucuronate transport in via proton symport S-6-Hydroxywarfarin Glucuronate | S-6-Hydroxywarfarin Glucuronate [extracellular space] + proton [extracellular space] => S-6-Hydroxywarfarin Glucuronate [cytosol] + proton [cytosol] | several | - | - | -
S_6OH_WARFte: beta-glucuronidase reaction product export S-6-Hydroxywarfarin | S-6-Hydroxywarfarin [cytosol] => S-6-Hydroxywarfarin [extracellular space] | several | - | - | -
TATt2: Glucuronate transport in via proton symport N-(2-Methyl-3-Chlorophenyl)-Anthranilic Acid | proton [extracellular space] + N-(2-Methyl-3-Chlorophenyl)-Anthranilic Acid [extracellular space] => proton [cytosol] + N-(2-Methyl-3-Chlorophenyl)-Anthranilic Acid [cytosol] | several | - | - | -
TAURabc: taurine transport via ABC system | ATP [cytosol] + Water [cytosol] + Taurine [extracellular space] => ADP [cytosol] + proton [cytosol] + hydrogenphosphate [cytosol] + Taurine [cytosol] | several | 3.6.3.36 | (HMPREF1083_RS03095 and HMPREF1083_RS03090 and HMPREF1083_RS23420) or HMPREF1083_RS23430 | -
TGZ_GLCt2: Glucuronate transport in via proton symport Troglitazone Glucuronide | proton [extracellular space] + Troglitazone Glucuronide [extracellular space] => proton [cytosol] + Troglitazone Glucuronide [cytosol] | several | - | - | -
TGZte: beta-glucuronidase reaction product export Troglitazone | Troglitazone [cytosol] => Troglitazone [extracellular space] | several | - | - | -
THMabc: thiamine transport via ABC system | ATP [cytosol] + Water [cytosol] + Thiamin [extracellular space] => ADP [cytosol] + proton [cytosol] + hydrogenphosphate [cytosol] + Thiamin [cytosol] | several | - | 999406.3.3196_24.peg or 999406.3.3197_25.peg or 999406.3.5151_24.peg or 999406.3.5152_23.peg or 999406.3.5153_25.peg | -
THMt3: Thiamine Transport in via Proton Antiport | proton [cytosol] + Thiamin [extracellular space] <=> proton [extracellular space] + Thiamin [cytosol] | several | - | HMPREF1083_RS27320 | -
THSACMPte: beta-glucuronidase reaction product export thiomethyl-sulphoxide-conjugate-acetaminophen | thiomethyl-sulphoxide-conjugate-acetaminophen [cytosol] => thiomethyl-sulphoxide-conjugate-acetaminophen [extracellular space] | several | - | - | -
TLF_A_1Ate: beta-glucuronidase reaction product export Tolfenamic Acid 1A | Tolfenamic Acid 1A [cytosol] => Tolfenamic Acid 1A [extracellular space] | several | - | - | -
TLF_A_1Bte: beta-glucuronidase reaction product export Tolfenamic Acid 1B | Tolfenamic Acid 1B [cytosol] => Tolfenamic Acid 1B [extracellular space] | several | - | - | -
TLF_A_1Xte: beta-glucuronidase reaction product export Tolfenamic Acid 1X | Tolfenamic Acid 1X [cytosol] => Tolfenamic Acid 1X [extracellular space] | several | - | - | -
TLF_A_2Ate: beta-glucuronidase reaction product export Tolfenamic Acid 2A | Tolfenamic Acid 2A [cytosol] => Tolfenamic Acid 2A [extracellular space] | several | - | - | -
TLF_A_2te: beta-glucuronidase reaction product export Tolfenamic Acid 2 | Tolfenamic Acid 2 [cytosol] => Tolfenamic Acid 2 [extracellular space] | several | - | - | -
TLF_A_3te: beta-glucuronidase reaction product export Tolfenamic Acid 3 | Tolfenamic Acid 3 [cytosol] => Tolfenamic Acid 3 [extracellular space] | several | - | - | -
TLF_A_4te: beta-glucuronidase reaction product export Tolfenamic Acid 4 | Tolfenamic Acid 4 [cytosol] => Tolfenamic Acid 4 [extracellular space] | several | - | - | -
TLF_A_M1t2: Glucuronate transport in via proton symport N-(2-Hydroxymethyl-3-Chlorophenyl)-Anthranilic Acid | proton [extracellular space] + N-(2-Hydroxymethyl-3-Chlorophenyl)-Anthranilic Acid [extracellular space] => proton [cytosol] + N-(2-Hydroxymethyl-3-Chlorophenyl)-Anthranilic Acid [cytosol] | several | - | - | -
TLF_A_M2t2: Glucuronate transport in via proton symport N-(2-Hydroxymethyl-3-Chloro-4-Hydroxyphenyl)-Anthranilic Acid | proton [extracellular space] + N-(2-Hydroxymethyl-3-Chloro-4-Hydroxyphenyl)-Anthranilic Acid [extracellular space] => proton [cytosol] + N-(2-Hydroxymethyl-3-Chloro-4-Hydroxyphenyl)-Anthranilic Acid [cytosol] | several | - | - | -
TLF_A_M3t2: Glucuronate transport in via proton symport N-(2-Formyl-3-Chlorophenyl) Anthranilic Acid | proton [extracellular space] + N-(2-Formyl-3-Chlorophenyl) Anthranilic Acid [extracellular space] => proton [cytosol] + N-(2-Formyl-3-Chlorophenyl) Anthranilic Acid [cytosol] | several | - | - | -
TLF_A_M4At2: Glucuronate transport in via proton symport Tolfenamic Acid M4A | proton [extracellular space] + Tolfenamic Acid M4A [extracellular space] => proton [cytosol] + Tolfenamic Acid M4A [cytosol] | several | - | - | -
TLF_A_M4t2: Glucuronate transport in via proton symport N-(2-Methyl-3- Chloro-4-Hydroxyphenyl)-Anthranilic Acid | proton [extracellular space] + N-(2-Methyl-3- Chloro-4-Hydroxyphenyl)-Anthranilic Acid [extracellular space] => proton [cytosol] + N-(2-Methyl-3- Chloro-4-Hydroxyphenyl)-Anthranilic Acid [cytosol] | several | - | - | -
TLF_A_M5At2: Glucuronate transport in via proton symport Tolfenamic Acid M5A | proton [extracellular space] + Tolfenamic Acid M5A [extracellular space] => proton [cytosol] + Tolfenamic Acid M5A [cytosol] | several | - | - | -
TLF_A_M5Bt2: Glucuronate transport in via proton symport Tolfenamic Acid M5B | proton [extracellular space] + Tolfenamic Acid M5B [extracellular space] => proton [cytosol] + Tolfenamic Acid M5B [cytosol] | several | - | - | -
TLF_A_M6t2: Glucuronate transport in via proton symport N-(2-Carboxy-3-Chlorophenyl)-Anthranilic Acid | proton [extracellular space] + N-(2-Carboxy-3-Chlorophenyl)-Anthranilic Acid [extracellular space] => proton [cytosol] + N-(2-Carboxy-3-Chlorophenyl)-Anthranilic Acid [cytosol] | several | - | - | -
TLF_A_M9t2: Glucuronate transport in via proton symport N-(2-Methyl-3-Chloro-4-Metoxyphenyl)-Anthranilic Acid | proton [extracellular space] + N-(2-Methyl-3-Chloro-4-Metoxyphenyl)-Anthranilic Acid [extracellular space] => proton [cytosol] + N-(2-Methyl-3-Chloro-4-Metoxyphenyl)-Anthranilic Acid [cytosol] | several | - | - | -
TLF_Ate: beta-glucuronidase reaction product export Tolfenamic Acid | Tolfenamic Acid [cytosol] => Tolfenamic Acid [extracellular space] | several | - | - | -
TLMS_GLCt2: Glucuronate transport in via proton symport Telmisartan Glucuronide | proton [extracellular space] + Telmisartan Glucuronide [extracellular space] => proton [cytosol] + Telmisartan Glucuronide [cytosol] | several | - | - | -
TLMSte: beta-glucuronidase reaction product export Telmisartan | Telmisartan [cytosol] => Telmisartan [extracellular space] | several | - | - | -
TMACMPte: beta-glucuronidase reaction product export thiomethyl-conjugate-acetaminophen | thiomethyl-conjugate-acetaminophen [cytosol] => thiomethyl-conjugate-acetaminophen [extracellular space] | several | - | - | -
TMAt2r: Trimethylamine transport via proton symport, reversible | proton [extracellular space] + trimethylamine [extracellular space] <=> proton [cytosol] + trimethylamine [cytosol] | several | - | - | -
TOLCP_AC_GLCt2: Glucuronate transport in via proton symport Tolcapone N-Acetyl Amino Glucuronide | proton [extracellular space] + Tolcapone N-Acetyl Amino Glucuronide [extracellular space] => proton [cytosol] + Tolcapone N-Acetyl Amino Glucuronide [cytosol] | several | - | - | -
TOLCP_ACte: beta-glucuronidase reaction product export Tolcapone N-Acetyl Amino Metabolite | Tolcapone N-Acetyl Amino Metabolite [cytosol] => Tolcapone N-Acetyl Amino Metabolite [extracellular space] | several | - | - | -
TOLCP_AM_GLCt2: Glucuronate transport in via proton symport Tolcapone Amine Glucuronide | proton [extracellular space] + Tolcapone Amine Glucuronide [extracellular space] => proton [cytosol] + Tolcapone Amine Glucuronide [cytosol] | several | - | - | -
TOLCP_AMte: beta-glucuronidase reaction product export Tolcapone Amine Derivative | Tolcapone Amine Derivative [cytosol] => Tolcapone Amine Derivative [extracellular space] | several | - | - | -
TOLCP_GLCt2: Glucuronate transport in via proton symport Tolcapone 3-Beta-D-Glucuronide | proton [extracellular space] + Tolcapone 3-Beta-D-Glucuronide [extracellular space] => proton [cytosol] + Tolcapone 3-Beta-D-Glucuronide [cytosol] | several | - | - | -
TOLCPte: beta-glucuronidase reaction product export Tolcapone?è | Tolcapone [cytosol] => Tolcapone [extracellular space] | several | - | - | -
TPNOHte: beta-glucuronidase reaction product export Tempol Hydroxylamine | Tempol Hydroxylamine [cytosol] => Tempol Hydroxylamine [extracellular space] | several | - | - | -
TPNO_1GLC_4Gt2: Glucuronate transport in via proton symport Tempol 1-O-Glucuronide And 4-O-Glucoside | proton [extracellular space] + Tempol 1-O-Glucuronide And 4-O-Glucoside [extracellular space] => proton [cytosol] + Tempol 1-O-Glucuronide And 4-O-Glucoside [cytosol] | several | - | - | -
TPNO_4GLCt2: Glucuronate transport in via proton symport Tempol 4-O-Glucuronide | proton [extracellular space] + Tempol 4-O-Glucuronide [extracellular space] => proton [cytosol] + Tempol 4-O-Glucuronide [cytosol] | several | - | - | -
TPNO_4Gte: beta-glucuronidase reaction product export Tempol 4-O-Glucoside | Tempol 4-O-Glucoside [cytosol] => Tempol 4-O-Glucoside [extracellular space] | several | - | - | -
TREpts: trehalose transport via PEP:Pyr PTS | Phosphoenolpyruvate [cytosol] + Trehalose [extracellular space] => Pyruvate [cytosol] + alpha,alpha-Trehalose 6-phosphate [cytosol] | several | 2.7.1.69 | unknown gene and HMPREF1083_RS01670 and HMPREF1083_RS14080 and HMPREF1083_RS14080 | -
TSACMGLUCt2: Glucuronate transport in via proton symport thiomethyl-sulphoxide-acetaminophen-glucuronide | proton [extracellular space] + thiomethyl-sulphoxide-acetaminophen-glucuronide [extracellular space] => proton [cytosol] + thiomethyl-sulphoxide-acetaminophen-glucuronide [cytosol] | several | - | - | -
URAt2: uracil transport in via proton symport | proton [extracellular space] + uracil [extracellular space] => proton [cytosol] + uracil [cytosol] | several | - | HMPREF1083_RS27320 or (WP_002587543.1 or WP_002584670.1 or HMPREF1083_RS21875) | -
UREAt: Urea Transport via Facilitate Diffusion | Urea [extracellular space] <=> Urea [cytosol] | several | - | - | -
VALabc: L-valine transport via ABC system | ATP [cytosol] + Water [cytosol] + L-valine [extracellular space] => ADP [cytosol] + proton [cytosol] + hydrogenphosphate [cytosol] + L-valine [cytosol] | several | - | 999406.3.2396_24.peg or 999406.3.2397_25.peg or 999406.3.2398_26.peg or 999406.3.2399_23.peg or 999406.3.2400_22.peg or 999406.3.504_24.peg or 999406.3.505_25.peg or 999406.3.506_26.peg or 999406.3.507_23.peg or 999406.3.508_22.peg | -
VALt2r: L-valine reversible transport via proton symport | proton [extracellular space] + L-valine [extracellular space] <=> proton [cytosol] + L-valine [cytosol] | several | - | HMPREF1083_RS15690 or HMPREF1083_RS28770 | -
VALt4: L-Valine Transport in via Sodium Symport | Sodium [extracellular space] + L-valine [extracellular space] => Sodium [cytosol] + L-valine [cytosol] | several | - | 999406.3.2149_27.peg | -
XANt2: xanthine transport in via proton symport | proton [extracellular space] + Xanthine [extracellular space] => proton [cytosol] + Xanthine [cytosol] | several | - | 999406.3.1268.peg or 999406.3.2257.peg or 999406.3.3769.peg or 999406.3.5433.peg | -
XYLabc: D-xylose transport via ABC system | ATP [cytosol] + Water [cytosol] + aldehydo-D-xylose [extracellular space] => ADP [cytosol] + proton [cytosol] + hydrogenphosphate [cytosol] + aldehydo-D-xylose [cytosol] | several | - | unknown gene and HMPREF1083_RS26905 and unknown gene | -
XYLt: D-Xylose Reversible Transport | aldehydo-D-xylose [extracellular space] <=> aldehydo-D-xylose [cytosol] | several | - | HMPREF1083_RS06675 | -
ZNabc: zinc transport via ABC system | ATP [cytosol] + Water [cytosol] + Zinc [extracellular space] => ADP [cytosol] + proton [cytosol] + hydrogenphosphate [cytosol] + Zinc [cytosol] | several | 3.6.3.5 | (HMPREF1083_RS05500 or HMPREF1083_RS24120 or HMPREF1083_RS26100) and (HMPREF1083_RS05505 or HMPREF1083_RS24115 or HMPREF1083_RS26105) and (HMPREF1083_RS26110 or HMPREF1083_RS24110 or HMPREF1083_RS05510) | -
r1144: Major Facilitator (Mfs) Tcdb:2.A.18.6.3 | L-glutamate [extracellular space] + Sodium [extracellular space] => L-glutamate [cytosol] + Sodium [cytosol] | several | - | HMPREF1083_RS23645 or HMPREF1083_RS13470 or HMPREF1083_RS03525 or HMPREF1083_RS15675 or HMPREF1083_RS10795 | -
r2137: Major Facilitator(MFS) TCDB:2.A.1.14.6 | Chloride [extracellular space] <=> Chloride [cytosol] | several | - | WP_002583232.1 | -
t7ACZP: 7-Aminoclonazepam transport, reversible, hypothetical reaction | 7-Aminoclonazepam [extracellular space] <=> 7-Aminoclonazepam [cytosol] | several | - | - | -
tANZP: 7-Amino Nitrozepam transport, reversible, hypothetical reaction | 7-Amino Nitrozepam [extracellular space] <=> 7-Amino Nitrozepam [cytosol] | several | - | - | -
tCZP: Clonazepam transport, reversible, hypothetical reaction | Clonazepam [extracellular space] <=> Clonazepam [cytosol] | several | - | - | -
tNCAP: Nitrosochloramphenicol transport, reversible, hypothetical reaction | Nitrosochloramphenicol [extracellular space] <=> Nitrosochloramphenicol [cytosol] | several | - | - | -
tNZP: Nitrazepam transport, reversible, hypothetical reaction | Nitrazepam, Benzalin, Neozepam [extracellular space] <=> Nitrazepam, Benzalin, Neozepam [cytosol] | several | - | - | -
CHLPHNCLte: beta-glucuronidase reaction product export Chloramphenicol | Chloramphenicol [cytosol] => Chloramphenicol [extracellular space] | several | - | - | -
tCAP: Chloramphenicol transport, reversible, hypothetical reaction | Chloramphenicol [extracellular space] <=> Chloramphenicol [cytosol] | several | - | - | -
Cuabc: Copper transport via ABC system | ATP [cytosol] + Cu2+ [extracellular space] + Water [cytosol] => ADP [cytosol] + Cu2+ [cytosol] + proton [cytosol] + hydrogenphosphate [cytosol] | several | 3.6.3.4 | HMPREF1083_RS26730 or HMPREF1083_RS19220 or HMPREF1083_RS01075 | -
Cut1: Copper export via ATPase | ATP [cytosol] + Cu2+ [cytosol] + Water [cytosol] => ADP [cytosol] + Cu2+ [extracellular space] + proton [cytosol] + hydrogenphosphate [cytosol] | several | 3.6.3, 3.6.3.4 | HMPREF1083_RS19220 or HMPREF1083_RS26730 or HMPREF1083_RS01075 | -
FOLABCCte: Folate Transport by ABCa11 | ATP [cytosol] + Folate [cytosol] + Water [cytosol] => ADP [cytosol] + Folate [extracellular space] + proton [cytosol] + hydrogenphosphate [cytosol] | several | - | 999406.3.3608_27.peg or 999406.3.3609_27.peg or 999406.3.3610_26.peg or 999406.3.5159_25.peg | -
FOLt: Folate Transport via Proton Symport | Folate [extracellular space] + proton [extracellular space] <=> Folate [cytosol] + proton [cytosol] | several | - | - | -
HST_3_GLCt2: Glucuronate transport in via proton symport Hesperetin 3-O-Glucuronide (Aglycone Of Hesperidin) | proton [extracellular space] + Hesperetin 3-O-Glucuronide (Aglycone Of Hesperidin) [extracellular space] => proton [cytosol] + Hesperetin 3-O-Glucuronide (Aglycone Of Hesperidin) [cytosol] | several | - | - | -
HST_3_GLCte: beta-glucuronidase reaction product export Hesperetin 3-O-Glucuronide (Aglycone Of Hesperidin) | Hesperetin 3-O-Glucuronide (Aglycone Of Hesperidin) [cytosol] => Hesperetin 3-O-Glucuronide (Aglycone Of Hesperidin) [extracellular space] | several | - | - | -
HST_7_GLCt2: Glucuronate transport in via proton symport Hesperetin 7-O-Glucuronide (Aglycone Of Hesperidin) | proton [extracellular space] + Hesperetin 7-O-Glucuronide (Aglycone Of Hesperidin) [extracellular space] => proton [cytosol] + Hesperetin 7-O-Glucuronide (Aglycone Of Hesperidin) [cytosol] | several | - | - | -
HST_7_GLCte: beta-glucuronidase reaction product export Hesperetin 7-O-Glucuronide (Aglycone Of Hesperidin) | Hesperetin 7-O-Glucuronide (Aglycone Of Hesperidin) [cytosol] => Hesperetin 7-O-Glucuronide (Aglycone Of Hesperidin) [extracellular space] | several | - | - | -
Kt1r: potassium transport via uniport reversible (facilitated diffusion) | potassium [extracellular space] <=> potassium [cytosol] | several | - | - | -
Kt3: potassium proton antiporter irreversible | proton [extracellular space] + potassium [cytosol] => proton [cytosol] + potassium [extracellular space] | several | - | (HMPREF1083_RS24125 or HMPREF1083_RS28005) or HMPREF1083_RS11415 or (HMPREF1083_RS24130 or HMPREF1083_RS11420 or WP_002587645.1 or HMPREF1083_RS28010 or HMPREF1083_RS26860) | -
MG2abc: magnesium transport via ABC system | ATP [cytosol] + Water [cytosol] + magnesium [extracellular space] => ADP [cytosol] + proton [cytosol] + magnesium [cytosol] + hydrogenphosphate [cytosol] | several | 3.6.3.2 | - | -
MGt5: magnesium transport in/out via permease (no H+) | magnesium [cytosol] <=> magnesium [extracellular space] | several | - | (WP_002583812.1 or WP_002567947.1) or HMPREF1083_RS15960 | -
RIBABCte: D-ribose transport out via ABC system | ATP [cytosol] + Water [cytosol] + D-ribose [cytosol] => ADP [cytosol] + proton [cytosol] + hydrogenphosphate [cytosol] + D-ribose [extracellular space] | several | - | (HMPREF1083_RS14405 or HMPREF1083_RS13355 or HMPREF1083_RS16135 or HMPREF1083_RS19255 or HMPREF1083_RS15230 or HMPREF1083_RS06120 or HMPREF1083_RS20900 or HMPREF1083_RS14725 or HMPREF1083_RS03690 or HMPREF1083_RS19940 or HMPREF1083_RS27295 or HMPREF1083_RS04095 or HMPREF1083_RS19110 or HMPREF1083_RS05525 or HMPREF1083_RS28325 or HMPREF1083_RS15765) and (HMPREF1083_RS27250 or HMPREF1083_RS04100 or HMPREF1083_RS26990 or HMPREF1083_RS13350 or HMPREF1083_RS28320 or HMPREF1083_RS19935 or HMPREF1083_RS14400 or HMPREF1083_RS23230 or HMPREF1083_RS20925 or HMPREF1083_RS15225 or HMPREF1083_RS03695 or HMPREF1083_RS12160 or HMPREF1083_RS16130 or HMPREF1083_RS10635 or HMPREF1083_RS05530 or HMPREF1083_RS19250 or HMPREF1083_RS15760 or HMPREF1083_RS14720 or HMPREF1083_RS02450) and (HMPREF1083_RS19945 or HMPREF1083_RS28330 or HMPREF1083_RS20905 or HMPREF1083_RS28315 or HMPREF1083_RS13360 or HMPREF1083_RS04090) and (HMPREF1083_RS13345 or HMPREF1083_RS04105) | -
RIBabc: D-ribose transport via ABC system | ATP [cytosol] + Water [cytosol] + D-ribose [extracellular space] => ADP [cytosol] + proton [cytosol] + hydrogenphosphate [cytosol] + D-ribose [cytosol] | several | 3.6.3.17 | (HMPREF1083_RS27295 or HMPREF1083_RS19940 or HMPREF1083_RS04095 or HMPREF1083_RS05525 or HMPREF1083_RS19110 or HMPREF1083_RS15765 or HMPREF1083_RS28325 or HMPREF1083_RS13355 or HMPREF1083_RS14405 or HMPREF1083_RS19255 or HMPREF1083_RS16135 or HMPREF1083_RS15230 or HMPREF1083_RS06120 or HMPREF1083_RS20900 or HMPREF1083_RS03690 or HMPREF1083_RS14725) and (HMPREF1083_RS19945 or HMPREF1083_RS28330 or HMPREF1083_RS20905 or HMPREF1083_RS28315 or HMPREF1083_RS13360 or HMPREF1083_RS04090) and (HMPREF1083_RS10635 or HMPREF1083_RS05530 or HMPREF1083_RS19250 or HMPREF1083_RS15760 or HMPREF1083_RS14720 or HMPREF1083_RS02450 or HMPREF1083_RS20925 or HMPREF1083_RS15225 or HMPREF1083_RS12160 or HMPREF1083_RS03695 or HMPREF1083_RS16130 or HMPREF1083_RS28320 or HMPREF1083_RS19935 or HMPREF1083_RS14400 or HMPREF1083_RS23230 or HMPREF1083_RS27250 or HMPREF1083_RS26990 or HMPREF1083_RS04100 or HMPREF1083_RS13350) and (HMPREF1083_RS13345 or HMPREF1083_RS04105) | -
TLF_A_M5t2: Glucuronate transport in via proton symport N-(2-Methyl-3-Chloro-5-Hydroxyphenyl)-Anthranilic Acid | proton [extracellular space] + N-(2-Methyl-3-Chloro-5-Hydroxyphenyl)-Anthranilic Acid [extracellular space] => proton [cytosol] + N-(2-Methyl-3-Chloro-5-Hydroxyphenyl)-Anthranilic Acid [cytosol] | several | - | - | -
TLF_A_M5te: beta-glucuronidase reaction product export N-(2-Methyl-3-Chloro-5-Hydroxyphenyl)-Anthranilic Acid | N-(2-Methyl-3-Chloro-5-Hydroxyphenyl)-Anthranilic Acid [cytosol] => N-(2-Methyl-3-Chloro-5-Hydroxyphenyl)-Anthranilic Acid [extracellular space] | several | - | - | -